Pathway: Dioxin degradation - Burkholderia plantarii ATCC 43733
KEGG pathway bpla00621
Organism: Burkholderia plantarii ATCC 43733 (Prokaryotes > Bacteria > Betaproteobacteria > Burkholderia)
Projected from a reference pathway through KEGG orthologs, so not all of it need apply to this organism.
Class: Metabolism > Xenobiotics biodegradation and metabolism

Reactions
* cis-2,3-Dihydro-2,3-dihydroxybiphenyl => Biphenyl-2,3-diol. cis-2,3-Dihydro-2,3-dihydroxybiphenyl + NAD+ <=> Biphenyl-2,3-diol + NADH + H+ (R05239, EC 1.3.1.56). Catalysed by cis-2,3-dihydrobiphenyl-2,3-diol dehydrogenase: bpln_1g12660.
* cis-2,3-Dihydro-2,3-dihydroxy-4'-chlorobiphenyl => 2,3-Dihydroxy-4'-chlorobiphenyl. cis-2,3-Dihydro-2,3-dihydroxy-4'-chlorobiphenyl + NAD+ <=> 2,3-Dihydroxy-4'-chlorobiphenyl + NADH + H+ (R05241, EC 1.3.1.56). Catalysed by cis-2,3-dihydrobiphenyl-2,3-diol dehydrogenase: bpln_1g12660.
* 2-Hydroxy-2,4-pentadienoate => 4-Hydroxy-2-oxopentanoate. 2-Hydroxy-2,4-pentadienoate + H2O <=> 4-Hydroxy-2-oxopentanoate (R02601, EC 4.2.1.80). Catalysed by 2-keto-4-pentenoate hydratase: bpln_1g12690.
* 4-Hydroxy-2-oxopentanoate => Pyruvate + Acetaldehyde. Acetaldehyde + Pyruvate <=> 4-Hydroxy-2-oxopentanoate (R00750, EC 4.1.3.39). Catalysed by 4-hydroxy 2-oxovalerate aldolase: bpln_1g12710, bpln_2g02950, bpln_2g08400.
* Acetaldehyde => Acetyl-CoA. Acetaldehyde + CoA + NAD+ <=> Acetyl-CoA + NADH + H+ (R00228, EC 1.2.1.10). Catalysed by acetaldehyde dehydrogenase: bpln_1g12700, bpln_2g02940.
* 2-Hydroxymuconate <=> gamma-Oxalocrotonate (R03966, EC 5.3.2.6). Catalysed by 4-oxalocrotonate tautomerase: bpln_1g04050, bpln_1g13750, bpln_2g10980, bpln_2g15130, bpln_2g20650, bpln_2g20660, bpln_2g27410.
